UDP-alpha-D-xylose biosynthesis in Actibacterium atlanticum

Class: Nucleotide-sugar biosynthesis. Proteins placed by automatic annotation (unreviewed entries).

Other members. Genes: ATO10_15180 (A0A058ZGW5)
